L-threonine biosynthesis in Sphingomonas palmae

Class: Amino-acid biosynthesis. Proteins placed by automatic annotation (unreviewed entries).

Sub-pathway: L-threonine from L-aspartate
Step 1 of 5: aspartate kinase (EC 2.7.2.4). Genes: SAMN05216382_0906 (A0A1H7IYW8)
  L-aspartate + ATP = 4-phospho-L-aspartate + ADP [RHEA:23776]
Step 2 of 5: aspartate-semialdehyde dehydrogenase (EC 1.2.1.11). Genes: asd (SAMN05216382_0704, A0A1H7I8A0)
  L-aspartate 4-semialdehyde + phosphate + NADP(+) = 4-phospho-L-aspartate + NADPH + H(+) [RHEA:24284]
Step 4 of 5: homoserine kinase (EC 2.7.1.39). Genes: thrB (SAMN05216382_1771, A0A1H7P740)
  L-homoserine + ATP = O-phospho-L-homoserine + ADP + H(+) [RHEA:13985]
Step 5 of 5: threonine synthase (EC 4.2.3.1). Genes: SAMN05216382_2370 (A0A1H7RW43)
  O-phospho-L-homoserine + H2O = L-threonine + phosphate [RHEA:10840]

Not placed at a step:
Other members. Genes: SAMN05216382_1902 (A0A1H7PNH7)
